Organism: Devosia equisanguinis. Proteins placed by automatic annotation (unreviewed entries).

Sub-pathway: 5-aminolevulinate from glycine
Step 1 of 1: 5-aminolevulinate synthase (EC 2.3.1.37). Genes: hemA (DEVEQU_02498, A0A447ID23)
  succinyl-CoA + glycine + H(+) = 5-aminolevulinate + CO2 + CoA [RHEA:12921]

Sub-pathway: coproporphyrinogen-III from 5-aminolevulinate
Step 1 of 4: porphobilinogen synthase (EC 4.2.1.24). Genes: hemB (DEVEQU_03756, A0A3S4GMP0)
  2 5-aminolevulinate = porphobilinogen + 2 H2O + H(+) [RHEA:24064]
Step 2 of 4: hydroxymethylbilane synthase (EC 2.5.1.61). Genes: hemC (DEVEQU_01584, A0A3S4DPW7)
  4 porphobilinogen + H2O = hydroxymethylbilane + 4 NH4(+) [RHEA:13185]
Step 4 of 4: uroporphyrinogen decarboxylase (EC 4.1.1.37). Genes: hemE (DEVEQU_01641, A0A447IAS3)
  uroporphyrinogen III + 4 H(+) = coproporphyrinogen III + 4 CO2 [RHEA:19865]

Sub-pathway: protoporphyrinogen-IX from coproporphyrinogen-III (AdoMet route)
Step 1 of 1: coproporphyrinogen dehydrogenase (EC 1.3.98.3). Genes: hemN_2 (DEVEQU_02572, A0A3S5D3I2)
  coproporphyrinogen III + 2 S-adenosyl-L-methionine = protoporphyrinogen IX + 2 5'-deoxyadenosine + 2 L-methionine + 2 CO2 [RHEA:15425]

Sub-pathway: protoporphyrin-IX from protoporphyrinogen-IX
Step 1 of 1. Genes: DEVEQU_00531 (A0A447I7N6), DEVEQU_01640 (A0A447IAG2)
  protoporphyrinogen IX + 3 A = protoporphyrin IX + 3 AH2 [RHEA:62000]

Pathway: protoporphyrin-IX biosynthesis (porphyrin-containing compound metabolism) in Devosia equisanguinis.
